Organism: Eragrostis curvula
Source: MapMan bin assignment (PLAZA 5.0)

Genes assigned to this bin (3):
- EJB05_01971
- EJB05_20416
- EJB05_45870

MapMan bin: Protein biosynthesis > ribosome biogenesis > large ribosomal subunit (LSU) > LSU proteome > component RPL35a
Identifier: 17.1.2.1.36
Parent bin: Protein biosynthesis > ribosome biogenesis > large ribosomal subunit (LSU) > LSU proteome
